Galactose metabolism in Alteromonas australica

Class: Carbohydrate metabolism. Proteins placed by automatic annotation (unreviewed entries).

Member: galactokinase (EC 2.7.1.6). Genes: galK (EP13_01130, A0A075NV91)
  alpha-D-galactose + ATP = alpha-D-galactose 1-phosphate + ADP + H(+) [RHEA:13553]
Member: UDP-glucose--hexose-1-phosphate uridylyltransferase (EC 2.7.7.12). Genes: EP13_01125 (A0A075NXP7)
  alpha-D-galactose 1-phosphate + UDP-alpha-D-glucose = alpha-D-glucose 1-phosphate + UDP-alpha-D-galactose [RHEA:13989]
Member: UDP-glucose 4-epimerase (EC 5.1.3.2). Genes: EP13_04605 (A0A075NTT1)
  UDP-alpha-D-glucose = UDP-alpha-D-galactose [RHEA:22168]
